Organism: Candidatus Korarchaeum cryptofilum OPF8, genome GCF_000019605.1 (Other_Archaea); 9 of 12 orthologous groups of one pathway present.

- ModA, ABC-type molybdate transport system, periplasmic component (COG0725): KCR_RS04535 (WP_012309519.1, 336 aa)
- MoaA, GTP 3',8-cyclase MoaA (COG2896; EC 4.1.99.22): KCR_RS05385 (WP_012309685.1, 310 aa)
- MoaC, Molybdenum cofactor biosynthesis enzyme MoaC (COG0315; EC 4.6.1.17): KCR_RS05380 (WP_012309684.1, 145 aa)
- MoaE, Molybdopterin synthase catalytic subunit MoaE (COG0314; EC 2.8.1.12): KCR_RS05375 (WP_052568315.1, 205 aa)
- MoaD, Molybdopterin synthase sulfur carrier subunit MoaD (COG1977; EC 2.8.1.12): KCR_RS00075 (WP_012308669.1, 95 aa), KCR_RS01585 (WP_012308960.1, 88 aa), KCR_RS04025 (WP_052568197.1, 86 aa), KCR_RS05375 (WP_052568315.1, 205 aa)
- MobA, Molybdopterin-guanine dinucleotide biosynthesis protein A (COG0746; EC 2.7.7.77): KCR_RS02840 (WP_012309203.1, 215 aa)
- ThiF, Molybdopterin biosynthesis adenylyltransferase (COG0476; EC 2.7.7.80): KCR_RS03810 (WP_187146657.1, 349 aa), KCR_RS06370 (WP_052568404.1, 233 aa)
- MoeA, Molybdopterin Mo-transferase (COG0303; EC 2.10.1.1): KCR_RS00035 (WP_012308663.1, 650 aa), KCR_RS00040 (WP_012308664.1, 420 aa)
- MoaB, Molybdopterin adenylyltransferase MoaB/MogA (COG0521; EC 2.7.7.75): KCR_RS00030 (WP_012308662.1, 169 aa)
Not found in this genome: ModB (COG4149), ModC (COG4148), MobB (COG1763)

Pathway or system: Molybdopterin biosynthesis.
